# Nonribosomal peptide structures - Rhizobium rhizogenes K84
KEGG pathway ara01054
Organism: Rhizobium rhizogenes K84 (Prokaryotes > Bacteria > Alphaproteobacteria > Rhizobium)
The steps and any description are KEGG's general ones. This genome's genes are matched to them by orthology.
Class: Metabolism > Metabolism of terpenoids and polyketides

## Genes
* Arad_2875: aspartate racemase protein [K01779; EC 5.1.1.13]

## Compounds on the reference map, across all species
L-Serine; Viomycin; Bleomycin B2; Microcystin LR; Gramicidin S; Pristinamycin IA; Mycosubtilin; Tyrocidine; Fengycin; Surfactin; Lichenysin D; Iturin A; Bacillomycin D; Syringomycin; Bacitracin A; Aminomalonyl-[acp]; Colibactin
